Organism: Oryza brachyantha
Source: MapMan bin assignment (PLAZA 5.0)

Genes assigned to this bin (1):
- OB01G39610

MapMan bin: Nucleotide metabolism > pyrimidines > de novo biosynthesis > dihydroorotase
Identifier: 6.2.1.3
Parent bin: Nucleotide metabolism > pyrimidines > de novo biosynthesis
